# Carbon fixation in photosynthetic organisms - Pseudomonas bijieensis
KEGG pathway pbz00710
Organism: Pseudomonas bijieensis (Prokaryotes > Bacteria > other Gammaproteobacteria > Pseudomonas)
Genes are placed on KEGG's reference pathway by orthology. The organism may not use every step.
Class: Metabolism > Energy metabolism

[Reductive pentose phosphate cycle (Calvin cycle) (module M00165, partly present)]
Step 1: CO2 + D-Ribulose 1,5-bisphosphate => 3-Phospho-D-glycerate. Reaction R00024. No gene is listed for this step.
Step 2: 3-Phospho-D-glycerate => 3-Phospho-D-glyceroyl phosphate. ATP + 3-Phospho-D-glycerate <=> ADP + 3-Phospho-D-glyceroyl phosphate (R01512, EC 2.7.2.3). Catalysed by phosphoglycerate kinase: GN234_20460.
Step 3: 3-Phospho-D-glyceroyl phosphate => D-Glyceraldehyde 3-phosphate. D-Glyceraldehyde 3-phosphate + Orthophosphate + NAD+ <=> 3-Phospho-D-glyceroyl phosphate + NADH + H+ (R01061, EC 1.2.1.12). Catalysed by glyceraldehyde 3-phosphate dehydrogenase (phosphorylating): GN234_08740, gap (GN234_11860).
Step 4: D-Glyceraldehyde 3-phosphate <=> Glycerone phosphate (R01015, EC 5.3.1.1). Catalysed by triosephosphate isomerase (TIM): GN234_14020.
Step 5: D-Glyceraldehyde 3-phosphate + Glycerone phosphate => D-Fructose 1,6-bisphosphate. D-Fructose 1,6-bisphosphate <=> Glycerone phosphate + D-Glyceraldehyde 3-phosphate (R01068, EC 4.1.2.13). Catalysed by fructose-bisphosphate aldolase, class II: fba (GN234_20475).
Step 6: D-Fructose 1,6-bisphosphate => D-Fructose 6-phosphate. D-Fructose 1,6-bisphosphate + H2O <=> D-Fructose 6-phosphate + Orthophosphate (R00762, EC 3.1.3.11). Catalysed by fructose-1,6-bisphosphatase I: GN234_16275.
Step 7: D-Fructose 6-phosphate + D-Glyceraldehyde 3-phosphate <=> D-Erythrose 4-phosphate + D-Xylulose 5-phosphate (R01067, EC 2.2.1.1). Catalysed by transketolase: GN234_03725, GN234_03730, tkt (GN234_20450).
Step 8: D-Erythrose 4-phosphate + Glycerone phosphate => Sedoheptulose 1,7-bisphosphate. Sedoheptulose 1,7-bisphosphate <=> Glycerone phosphate + D-Erythrose 4-phosphate (R01829, EC 4.1.2.13). Catalysed by fructose-bisphosphate aldolase, class II: fba.
Step 9: From the product of step 7: D-Erythrose 4-phosphate + D-Fructose 6-phosphate => Sedoheptulose 7-phosphate + D-Glyceraldehyde 3-phosphate. Sedoheptulose 7-phosphate + D-Glyceraldehyde 3-phosphate <=> D-Erythrose 4-phosphate + D-Fructose 6-phosphate (R08575, EC 2.2.1.2). Catalysed by transaldolase: tal (GN234_08650).
Step 10: From the product of step 8: Sedoheptulose 1,7-bisphosphate => Sedoheptulose 7-phosphate. Reaction R01845. No gene is listed for this step.
Step 11: Sedoheptulose 7-phosphate + D-Glyceraldehyde 3-phosphate <=> D-Ribose 5-phosphate + D-Xylulose 5-phosphate (R01641, EC 2.2.1.1). Catalysed by transketolase: GN234_03725, GN234_03730, tkt.
Step 12: D-Ribose 5-phosphate <=> D-Ribulose 5-phosphate (R01056, EC 5.3.1.6). Catalysed by ribose 5-phosphate isomerase A: rpiA (GN234_16900).
Step 13: From the product of step 11: D-Xylulose 5-phosphate => D-Ribulose 5-phosphate. D-Ribulose 5-phosphate <=> D-Xylulose 5-phosphate (R01529, EC 5.1.3.1). Catalysed by ribulose-phosphate 3-epimerase: rpe (GN234_21155).
Step 14: D-Ribulose 5-phosphate => D-Ribulose 1,5-bisphosphate. Reaction R01523. No gene is listed for this step.

[C4-dicarboxylic acid cycle, phosphoenolpyruvate carboxykinase type (module M00170, partly present)]
Step 1: Phosphoenolpyruvate => Oxaloacetate. Orthophosphate + Oxaloacetate <=> H2O + Phosphoenolpyruvate + CO2 (R00345, EC 4.1.1.31). Catalysed by phosphoenolpyruvate carboxylase: ppc (GN234_12770).
Step 2: Oxaloacetate <=> L-Aspartate. Reaction R00355. No gene is listed for this step.
Step 3: L-Aspartate <=> Oxaloacetate. Reaction R00355. No gene is listed for this step.
Step 4: Oxaloacetate => Phosphoenolpyruvate. ATP + Oxaloacetate <=> ADP + Phosphoenolpyruvate + CO2 (R00341, EC 4.1.1.49). Catalysed by phosphoenolpyruvate carboxykinase (ATP): GN234_16715.

[Further reactions]
* (S)-Malate <=> Pyruvate + CO2. (S)-Malate + NADP+ <=> Pyruvate + CO2 + NADPH + H+ (R00216, EC 1.1.1.40). Catalysed by malate dehydrogenase (oxaloacetate-decarboxylating)(NADP+): GN234_16025.
